Histidine metabolism in Thermincola ferriacetica Z 0001
Subsystem of EMBL GEMs Thermincola ferriacetica Z 0001, a genome-scale metabolic model of Thermincola ferriacetica Z 0001. It holds 10 reactions and 12 genes.
The model file names no subsystems; reactions are grouped by the subsystem or pathway that their identifiers have in BiGG, VMH, KEGG or MetaCyc, so a group may be only a fragment of its pathway.

1. Allantoate amidinohydrolase  reversible, EC 3.5.3.4
   Allantoate + H2O ⇌ (-)-Ureidoglycolate + Urea  (cytosol)

2. 1-(5-phosphoribosyl)-5-[(5-phosphoribosylamino)methylideneamino)imidazole-4-carboxamide isomerase, EC 5.3.1.16
   1-(5-Phosphoribosyl)-5-[(5-phosphoribosylamino)methylideneamino]imidazole-4-carboxamide ⇌ 5-[(5-phospho-1-deoxyribulos-1-ylamino)methylideneamino]-1-(5-phosphoribosyl)imidazole-4-carboxamide  (cytosol)
   Genes: WP_052218463.1

3. Imidazole-glycerol-3-phosphate synthase, EC 4.1.3.-
   L-Glutamine + 5-[(5-phospho-1-deoxyribulos-1-ylamino)methylideneamino]-1-(5-phosphoribosyl)imidazole-4-carboxamide → 5-Amino-1-(5-Phospho-D-ribosyl)imidazole-4-carboxamide + D-erythro-1-(Imidazol-4-yl)glycerol 3-phosphate + L-Glutamate + H+  (cytosol)
   Genes: WP_013119729.1 and WP_052218462.1

4. Imidazoleglycerol-phosphate dehydratase, EC 4.2.1.19
   D-erythro-1-(Imidazol-4-yl)glycerol 3-phosphate → H2O + 3-(Imidazol-4-yl)-2-oxopropyl phosphate  (cytosol)
   Genes: WP_049771595.1

5. Histidinol-phosphate transaminase, EC 2.6.1.9
   L-Glutamate + 3-(Imidazol-4-yl)-2-oxopropyl phosphate → 2-Oxoglutarate + L-Histidinol phosphate  (cytosol)
   Genes: WP_052218461.1

6. Histidinol-phosphatase, EC 3.1.3.15
   H2O + L-Histidinol phosphate → L-Histidinol + Phosphate  (cytosol)
   Genes: WP_052216863.1 or WP_052218573.1 or WP_083436739.1

7. Histidinol dehydrogenase, EC 1.1.1.23
   H2O + L-Histidinol + 2 NAD+ → 3 H+ + L-Histidine + 2 NADH  (cytosol)
   Genes: WP_052218460.1

8. Phosphoribosylpyrophosphate synthetase, EC 2.7.6.1
   ATP + Alpha-D-Ribose 5-phosphate ⇌ AMP + H+ + 5-Phospho-alpha-D-ribose 1-diphosphate  (cytosol)
   Genes: WP_013119053.1

9. ATP phosphoribosyltransferase, EC 2.4.2.17
   ATP + 5-Phospho-alpha-D-ribose 1-diphosphate → Diphosphate + 1-(5-Phosphoribosyl)-ATP  (cytosol)
   Genes: WP_052218459.1

10. Phosphoribosyl-ATP pyrophosphatase, EC 3.6.1.31
   H2O + 1-(5-Phosphoribosyl)-ATP → H+ + Diphosphate + 1-(5-Phosphoribosyl)-AMP  (cytosol)
   Genes: WP_052218464.1